One subsystem of Path2Models BMID000000140574, a genome-scale metabolic model of Acidovorax sp. (strain JS42): 14 reactions and 18 genes.
The model assigns no subsystems; reactions are grouped by the KEGG pathway of their KEGG reaction, so a group may be only a fragment of its pathway. Arrows are two-way because the pipeline did not curate directions.

reaction | equation | compartment | EC | gene rule | PMID
ATP:FMN adenylyltransferase | H(+) + ATP + flavin mononucleotide <-> diphosphate(3-) + FAD | intracellular | 2.7.7.2 | Ajs_3398 or MetaCyc_GHWE_3442_MONOMER | -
GTP 7,8-8,9-dihydrolase (diphosphate-forming) | 3 H2O + GTP <-> 2 H(+) + diphosphate(3-) + formate + 2,5-diamino-4-hydroxy-6-(5-phosphonatoribosylamino)pyrimidine(3-) | intracellular | 3.5.4.25 | Ajs_2766 or MetaCyc_GHWE_4097_MONOMER | -
2,5-Diamino-6-hydroxy-4-(5-phosphoribosylamino)-pyrimidine 2-aminohydrolase | H(+) + H2O + 2,5-diamino-4-hydroxy-6-(5-phosphonatoribosylamino)pyrimidine(3-) <-> NH4(+) + 5-amino-6-(5-phospho-D-ribosylamino)uracil | intracellular | 3.5.4.26 | Ajs_3190 or MetaCyc_GHWE_3233_MONOMER | -
5-amino-6-(5-phosphoribitylamino)uracil:NADP+ 1'-oxidoreductase | H(+) + 5-amino-6-(5-phospho-D-ribosylamino)uracil + NADPH <-> 5-amino-6-(5-phospho-D-ribitylamino)uracil + NADP(+) | intracellular | 1.1.1.193 | Ajs_3190 or MetaCyc_GHWE_3233_MONOMER | -
R07280 | 5-amino-6-(D-ribitylamino)uracil + phosphate <-> 5-amino-6-(5-phospho-D-ribitylamino)uracil + H2O | intracellular | 3.1.3.- | - | -
FMNH2:NADP+ oxidoreductase | 2 H(+) + flavin mononucleotide + NADPH <-> FMNH2 + NADP(+) | intracellular | 1.5.1.-, 1.5.1.29, 1.5.1.38, 1.5.1.39 | MetaCyc_GHWE_25_MONOMER or MetaCyc_GHWE_1299_MONOMER or MetaCyc_GHWE_2370_MONOMER | -
R09083 | 5,6-dimethylbenzimidazole + H2O + D-erythrose 4-phosphate(2-) <-> FMNH2 + dioxygen | intracellular | 1.14.99.40 | Ajs_3177 | -
FMNH2:NAD+ oxidoreductase | 2 H(+) + NADH(2-) + flavin mononucleotide <-> FMNH2 + NAD(+) | intracellular | 1.5.1.-, 1.5.1.29, 1.5.1.39, 1.5.1.41, 1.5.1.42 | MetaCyc_GHWE_22_MONOMER | -
D-ribulose 5-phosphate formate-lyase (L-3,4-dihydroxybutan-2-one 4-phosphate-forming) | H(+) + 1-deoxy-L-glycero-tetrulose 4-phosphate + formate <-> D-ribulose 5-phosphate(2-) | intracellular | 4.1.99.12 | Ajs_2261 or Ajs_2766 or MetaCyc_GHWE_2288_MONOMER or MetaCyc_GHWE_2808_MONOMER | -
ATP:riboflavin 5'-phosphotransferase | H(+) + flavin mononucleotide + ADP <-> riboflavin + ATP | intracellular | 2.7.1.26 | Ajs_3398 or MetaCyc_GHWE_3442_MONOMER | -
6,7-Dimethyl-8-(1-D-ribityl)lumazine:6,7-dimethyl-8-(1-D-ribityl)lumazine 2,3-butanediyltransferase | H(+) + riboflavin + 5-amino-6-(D-ribitylamino)uracil <-> H(+) + 2 6,7-dimethyl-8-(1-D-ribityl)lumazine | intracellular | 2.5.1.9 | Ajs_4077 or MetaCyc_GHWE_2809_MONOMER or MetaCyc_GHWE_4141_MONOMER | -
5-amino-6-(D-ribitylamino)uracil butanedionetransferase | H(+) + 6,7-dimethyl-8-(1-D-ribityl)lumazine + 2 H2O + phosphate <-> H(+) + 1-deoxy-L-glycero-tetrulose 4-phosphate + 5-amino-6-(D-ribitylamino)uracil | intracellular | 2.5.1.78, 2.5.1.9 | Ajs_2767 or MetaCyc_GHWE_2809_MONOMER | -
CTP:riboflavin 5'-phosphotransferase | H(+) + CDP + flavin mononucleotide <-> riboflavin + CTP(3-) | intracellular | 2.7.1.161 | Ajs_3398 | -
GTP 8,9-hydrolase (phosphate-forming) | 3 H2O + GTP <-> 2 H(+) + 2-amino-5-formylamino-6-(1-D-ribosylamino)pyrimidin-4(3H)-one 5'-phosphate + 2 phosphate | intracellular | 3.5.4.29 | MetaCyc_GHWE_4097_MONOMER | -

Genes: Ajs_2261, Ajs_2766, MetaCyc_GHWE_2288_MONOMER, MetaCyc_GHWE_2808_MONOMER, Ajs_3398, MetaCyc_GHWE_3442_MONOMER, MetaCyc_GHWE_4097_MONOMER, Ajs_3190, MetaCyc_GHWE_3233_MONOMER, Ajs_2767, MetaCyc_GHWE_2809_MONOMER, Ajs_4077, MetaCyc_GHWE_4141_MONOMER, Ajs_3177, MetaCyc_GHWE_22_MONOMER, MetaCyc_GHWE_25_MONOMER, MetaCyc_GHWE_1299_MONOMER, MetaCyc_GHWE_2370_MONOMER

Subsystem: Riboflavin metabolism